Protein homeostasis > ubiquitin-proteasome system > ubiquitin-fold protein deconjugation > RUB deconjugation > COP9 signalosome complex > component CSN6
Malus domestica, MapMan bin assignment (PLAZA 5.0)

Identifier: 19.2.3.3.1.6
Parent bin: Protein homeostasis > ubiquitin-proteasome system > ubiquitin-fold protein deconjugation > RUB deconjugation > COP9 signalosome complex

Genes assigned to this bin (2):
- MD03G1045500
- MD11G1047700
